A KEGG organism pathway
Organism: Choristoneura fumiferana (eastern spruce budworm) (Eukaryotes > Animals > Insects > Lepidoptera)
The steps and any description are KEGG's general ones. This genome's genes are matched to them by orthology.
Only part of this genome's gene assignments is listed here.

## Reactions
- (Glc)3 (GlcNAc)2 (Man)9 (PP-Dol)1 + Protein asparagine => Dolichyl diphosphate + (Glc)3 (GlcNAc)2 (Man)9 (Asn)1. Protein asparagine + G00008 <=> Dolichyl diphosphate + G00009 (R05976, EC 2.4.99.18). Catalysed by dolichyl-diphosphooligosaccharide---protein glycosyltransferase subunit 4: 141434664; dolichyl-diphosphooligosaccharide---protein glycosyltransferase: Stt3A (141431427), Stt3B (141432578); dolichyl-diphosphooligosaccharide---protein glycosyltransferase subunit 1 (ribophorin I): 141437551; dolichyl-diphosphooligosaccharide---protein glycosyltransferase subunit 2 (ribophorin II): OstDelta (141437807); dolichyl-diphosphooligosaccharide---protein glycosyltransferase subunit DAD1/OST2: Dad1 (141434609); dolichyl-diphosphooligosaccharide---protein glycosyltransferase subunit DDOST/WBP1: Ost48 (141428367); dolichyl-diphosphooligosaccharide---protein glycosyltransferase subunit MAGT1/TUSC3: 141445642, Ostgamma (141445643); oligosaccharyltransferase complex subunit OSTC: 141426388; transmembrane protein 258: kud (141434209); dolichyl-diphosphooligosaccharide--protein glycosyltransferase subunit KCP2: 141437759.
- (GlcNAc)2 (Man)8 (Asn)1 => (GlcNAc)2 (Man)5 (Asn)1. G10694 + 3 H2O <=> G00012 + 3 D-Mannose (R12479, EC 3.2.1.113). Catalysed by mannosyl-oligosaccharide alpha-1,2-mannosidase: 141427343.
- (GlcNAc)2 (Man)5 (Asn)1 => (GlcNAc)3 (Man)5 (Asn)1. UDP-N-acetyl-D-glucosamine + G00012 <=> UDP + G00013 (R05983, EC 2.4.1.101). Catalysed by alpha-1,3-mannosyl-glycoprotein beta-1,2-N-acetylglucosaminyltransferase: gly (141443563).
- (GlcNAc)3 (Man)5 (Asn)1 => (GlcNAc)3 (Man)3 (Asn)1. G00013 + 2 H2O <=> G00014 + 2 alpha-D-Mannose (R05984, EC 3.2.1.114). Catalysed by alpha-mannosidase II: alpha-Man-IIa (141432766).
- (GlcNAc)4 (Man)3 (Asn)1 => Core fucose. GDP-L-fucose + G00015 <=> GDP + Core fucose (R05988, EC 2.4.1.68). Catalysed by glycoprotein 6-alpha-L-fucosyltransferase: FucT6 (141429541).
- (GlcNAc)4 (Man)3 (Xyl)1 (Asn)1 => (GlcNAc)4 (LFuc)1 (Man)3 (Xyl)1 (Asn)1. GDP-L-fucose + G00179 <=> GDP + G13056 (R09318, EC 2.4.1.214). Catalysed by glycoprotein 3-alpha-L-fucosyltransferase: FucTA (141445097), 141445102.
- (GlcNAc)3 (Man)3 (Asn)1 => (GlcNAc)3 (LFuc)1 (Man)3 (Asn)1. GDP-L-fucose + G00014 <=> GDP + G10770 (R09319, EC 2.4.1.68). Catalysed by glycoprotein 6-alpha-L-fucosyltransferase: FucT6.
- (Gal)1 (GlcNAc)3 (LFuc)1 (Man)3 (Asn)1 => (Gal)1 (GlcNAc)2 (LFuc)1 (Man)3 (Asn)1. G13057 + H2O <=> N-Acetyl-D-glucosamine + G13058 (R09323, EC 3.2.1.52). Catalysed by hexosaminidase: 141428750, 141442202.
- (Gal)1 (GlcNAc)2 (LFuc)1 (Man)3 (Asn)1 => (Gal)1 (GlcNAc)2 (LFuc)2 (Man)3 (Asn)1. GDP-L-fucose + G13058 <=> GDP + G13059 (R09324, EC 2.4.1.-). Catalysed by alpha-1,3-fucosyltransferase: 141439767, 141439955, 141442461.
- (GlcNAc)3 (LFuc)1 (Man)3 (Asn)1 => (GlcNAc)3 (LFuc)2 (Man)3. GDP-L-fucose + G10770 <=> GDP + G05477 (R11318, EC 2.4.1.214). Catalysed by glycoprotein 3-alpha-L-fucosyltransferase: FucTA, 141445102.
- (GlcNAc)3 (LFuc)2 (Man)3 => (GlcNAc)2 (LFuc)2 (Man)3 (Asn)1. G05477 + H2O <=> G10920 + N-Acetyl-D-glucosamine (R11317, EC 3.2.1.52). Catalysed by beta-hexosaminidase Fdl: 141430987.
- UDP-N-acetyl-D-glucosamine + N-Acetyl-D-glucosaminyldiphosphodolichol <=> UDP + N,N'-Chitobiosyldiphosphodolichol (R05970, EC 2.4.1.141). Catalysed by beta-1,4-N-acetylglucosaminyltransferase: Alg13 (141436341); beta-1,4-N-acetylglucosaminyltransferase: Alg14 (141429093).
- GDP-D-mannose + N,N'-Chitobiosyldiphosphodolichol <=> GDP + G00003 (R05972, EC 2.4.1.142). Catalysed by beta-1,4-mannosyltransferase: Alg1 (141430085).
- GDP-D-mannose + G00003 <=> GDP + G00004 (R05973, EC 2.4.1.132). Catalysed by alpha-1,3/alpha-1,6-mannosyltransferase: Alg2 (141439326).
- UDP-N-acetyl-D-glucosamine + G00015 <=> UDP + G00020 (R05987, EC 2.4.1.145). Catalysed by alpha-1,3-mannosylglycoprotein beta-1,4-N-acetylglucosaminyltransferase A/B: 141437871.
- G00005 + GDP-D-mannose <=> G10526 + GDP (R06127, EC 2.4.1.131). Catalysed by alpha-1,2-mannosyltransferase: Alg11 (141435545).
- G10526 + GDP-D-mannose <=> G00006 + GDP (R06128, EC 2.4.1.131). Catalysed by alpha-1,2-mannosyltransferase: Alg11.
- GDP-D-mannose + G00004 <=> GDP + G00005 (R06238, EC 2.4.1.257). Catalysed by alpha-1,3/alpha-1,6-mannosyltransferase: Alg2.
- Dolichyl phosphate D-mannose + G00006 <=> Dolichyl phosphate + G10595 (R06258, EC 2.4.1.258). Catalysed by alpha-1,3-mannosyltransferase: Alg3 (141429230).
- Dolichyl phosphate D-mannose + G10596 <=> Dolichyl phosphate + G10597 (R06260, EC 2.4.1.260). Catalysed by alpha-1,6-mannosyltransferase: Alg12 (141432754), 141432998.
- Dolichyl phosphate D-mannose + G10597 <=> Dolichyl phosphate + G00007 (R06261, EC 2.4.1.261). Catalysed by alpha-1,2-mannosyltransferase: Alg9 (141431383).

## Interactions and regulation (reference wiring, genes placed by orthology)
- 141427343 [MAN1A_C] is linked to gly (relation type not given).
- gly is linked to alpha-Man-IIa (relation type not given).

Name of this pathway: Various types of N-glycan biosynthesis - Choristoneura fumiferana (eastern spruce budworm)
KEGG pathway cfum00513
Class: Metabolism > Glycan biosynthesis and metabolism

## Modules complete in this genome
- N-glycosylation by oligosaccharyltransferase (M00072)
